Teichoic acid biosynthesis in Desulfotruncus arcticus DSM 17038

Class: Cell wall biogenesis. Proteins placed by automatic annotation (unreviewed entries).

Member: N-acetylglucosaminyldiphosphoundecaprenol N-acetyl-beta-D-mannosaminyltransferase (EC 2.4.1.187). Genes: SAMN05660649_03745 (A0A1I2X0T4)
  UDP-N-acetyl-alpha-D-mannosamine + N-acetyl-alpha-D-glucosaminyl-di-trans,octa-cis-undecaprenyl diphosphate = N-acetyl-beta-D-mannosaminyl-(1->4)-N-acetyl-alpha-D-glucosaminyl di-trans,octa-cis-undecaprenyl diphosphate + UDP + H(+) [RHEA:16053]
